# Redox homeostasis > ascorbate-based redox regulation > ascorbate peroxidase (APX)

Organism: Sequoiadendron giganteum
Source: MapMan bin assignment (PLAZA 5.0)

Genes assigned to this bin (6):
SEGI_35227 SEGI_24424 SEGI_36731 SEGI_08847 SEGI_27836 SEGI_28966

Identifier: 10.5.1
Parent bin: Redox homeostasis > ascorbate-based redox regulation
